Exchange and demand reactions in Lactobacillus kimchicus JCM 15530
Subsystem of EMBL GEMs Lactobacillus kimchicus JCM 15530, a genome-scale metabolic model of Lactobacillus kimchicus JCM 15530. It holds 138 reactions.

Boundary reactions, extracellular space, both ways: D-Glucose; H2O; 1,3-Propanediol; 2',3'-Cyclic AMP; 2',3'-Cyclic CMP; 2',3'-Cyclic GMP; 2',3'-Cyclic UMP; 2-Dehydro-D-gluconate; H+; L-Leucine; 3'-AMP; 3'-cmp; 3'-GMP; L-alanine-D-glutamate-meso-2,6-diaminoheptanedioate; 3'-UMP; 4-Hydroxybenzaldehyde; 4-Hydroxybenzoate; L-Alanine; Chloride; L-alanine-D-glutamate-meso-2,6-diaminoheptanedioate-D-alanine; 5-Methylthio-D-ribose; L Arabinitol; 4-Aminobutanoate; Acetaldehyde; Choline; N-Acetylmuramate; N-Acetylneuraminate; Phosphate; Riboflavin; Ammonium; 2-Oxoglutarate; L-Malate; D-Alanyl-D-alanine; D-Alanine; L-Glutamine; Glycine; L-Serine; L-Threonine; L-Arginine; Cys-Gly; N-Acetyl-D-glucosamine(anhydrous)N-Acetylmuramic acid; D Arabinose; Fe3+; L-Lysine; Ornithine; L-Aspartate; Potassium; L-Proline; Beta-Alanine; Butyrate (n-C4:0); Benzyl alcohol; Benzoate; Calcium; Catechol; Cellulose (n=6 repeating units); Choline sulfate; Magnesium; Mn2+; Co2+; Zinc; Succinate; Cold adapted KDO(2)-lipid (A); CO2; L-Carnitine; Cytosine; Cu2+; O2; L-Glutamate; Cytidine; Diacetyl; Deoxyribose; D-Serine; Ethanolamine; Fe2+; D-Fructose; Reduced glutathione; D-Gluconate; D Gluconate; Beta-1,3/1,4-glucan (Barley, n=6, Glc beta1->3,4 Glc); Beta-1,3/1,4-glucan (Barley, n=4, Glc beta1->3,4 Glc); D-Glyceraldehyde; Glycine betaine; Glycerol; Guanosine; Oxidized glutathione; Hydrogen peroxide; Guanine; Hydrogen sulfide; L-Histidine; 4-Hydroxyphenylacetate; Hypoxanthine; L-Isoleucine; Myo-Inositol; Lactose; L-Lactate; Laminaribiose; Maltoheptaose; Two linked disacharide pentapeptide murein units (uncrosslinked, middle of chain); Two disacharide linked murein units, pentapeptide crosslinked tetrapeptide (A2pm->D-ala) (middle of chain); Two disacharide linked murein units, pentapeptide corsslinked tripeptide (A2pm->A2pm) (middle of chain); Three linked disacharide pentapeptide murein units (uncrosslinked, middle of chain); Three disacharide linked murein units (pentapeptide crosslinked tetrapeptide (A2pm->D-ala) tetrapeptide corsslinked tetrapeptide (A2pm->D-ala)) (middle of chain); Melibiose; L-Methionine; L Methionine S oxide; L methionine R oxide; Molybdate; Undecaprenyl-diphospho-N-acetylmuramoyl-(N-acetylglucosamine)-L-ala-D-glu-meso-2,6-diaminopimeloyl-D-ala-D-ala; Undecaprenyl diphosphate; Methanesulfonate; Nitrous oxide; Nicotinamide; Nitrite; Nitrate; Nitric oxide; Uridine; Phthiocerol dimycocerosate A (Mtb); Putrescine; Pyruvate; Urate; L-Valine; Spermidine; Urea; D-Ribose; Salmochelin-S4-Fe-III; Salmochelin-S4; D-Sorbitol; Shikimate; Sucrose; Thiamin; Thymidine; Uracil; Xanthine; Xylotriose; D-Xylose; Xylobiose.

Boundary reactions, cytosol, leaves the system: Bis-molybdopterin guanine dinucleotide; (2R,4S)-2-methyl-2,3,3,4-tetrahydroxytetrahydrofuran.